Pentose and glucuronate interconversions - Spiribacter salinus
KEGG pathway ssal00040
Organism: Spiribacter salinus (Prokaryotes > Bacteria > other Gammaproteobacteria > Spiribacter)
Genes are placed on KEGG's reference pathway by orthology. The organism may not use every step.
Class: Metabolism > Carbohydrate metabolism

[Reactions]
* UDP-glucose <=> UDP-glucuronate. UDP-glucose + H2O + 2 NAD+ <=> UDP-glucuronate + 2 NADH + 2 H+ (R00286, EC 1.1.1.22). Catalysed by UDPglucose 6-dehydrogenase: SPISAL_07300.
* D-Glucose 1-phosphate => UDP-glucose. UTP + D-Glucose 1-phosphate <=> Diphosphate + UDP-glucose (R00289, EC 2.7.7.9). Catalysed by UTP--glucose-1-phosphate uridylyltransferase: SPISAL_03415.
* 2,5-Dioxopentanoate => 2-Oxoglutarate. 2,5-Dioxopentanoate + NAD+ + H2O <=> 2-Oxoglutarate + NADH + H+ (R11768, EC 1.2.1.-). Catalysed by alpha-ketoglutaric semialdehyde dehydrogenase: SPISAL_00835.
* D-Ribulose 5-phosphate <=> D-Xylulose 5-phosphate (R01529, EC 5.1.3.1). Catalysed by ribulose-phosphate 3-epimerase: SPISAL_01735.

[Compounds on the reference map, across all species]
Pyruvate; 2-Oxoglutarate; UDP-glucose; D-Glucose 1-phosphate; Glycerone phosphate; Glycerol; UDP-glucuronate; D-Xylose; D-Glucuronate; D-Ribulose 5-phosphate; 2-Dehydro-3-deoxy-D-gluconate; D-Arabinose; D-Xylulose 5-phosphate; L-Arabinose; Glycolaldehyde; D-Ribulose; D-Xylulose; L-Xylulose; D-Galacturonate; Xylitol; 2,5-Dioxopentanoate; Pectate; Ribitol; D-Lyxose; D-Xylonate; L-Ribulose; D-Mannonate; L-Arabitol; D-Tagaturonate; 3-Dehydro-L-gulonate; Pectin; CDP-ribitol; L-Gulonate; D-Altronate; D-Fructuronate; D-Ribitol 5-phosphate; L-Ribulose 5-phosphate; L-Lyxose; D-Arabitol; D-Xylonolactone; Digalacturonate; L-Glyceraldehyde; D-Xylono-1,4-lactone; beta-D-Glucuronoside; L-Xylulose 5-phosphate; 2-Dehydro-3-deoxy-D-xylonate; 5-Dehydro-4-deoxy-D-glucuronate; (4S)-4,6-Dihydroxy-2,5-dioxohexanoate; (4R,5S)-4,5,6-Trihydroxy-2,3-dioxohexanoate; D-Glucuronate 1-phosphate; L-Xylonate; L-Lyxonate; 4-(4-Deoxy-alpha-D-gluc-4-enuronosyl)-D-galacturonate; L-Xylulose 1-phosphate; 3-Dehydro-L-gulonate 6-phosphate; L-Galactonate; 2-Dehydro-3-deoxy-L-galactonate; 3,6-Anhydro-alpha-L-galactopyranose; 3,6-Anhydro-L-galactonate; D-Ribulose 1-phosphate; 4-Deoxy-L-threo-hex-4-enopyranuronate

[Related pathways]
* Glycolysis / Gluconeogenesis; Citrate cycle (TCA cycle); Pentose phosphate pathway; Galactose metabolism; Ascorbate and aldarate metabolism; Amino sugar and nucleotide sugar metabolism; Glycerolipid metabolism; Inositol phosphate metabolism; Riboflavin metabolism
